A KEGG organism pathway
Organism: Pseudochrobactrum algeriensis (Prokaryotes > Bacteria > Alphaproteobacteria > Pseudochrobactrum)
Projected from a reference pathway through KEGG orthologs, so not all of it need apply to this organism.

Reaction sequence 1
(1) Phosphatidylethanolamine => Phosphatidyl-N-methylethanolamine. S-Adenosyl-L-methionine + Phosphatidylethanolamine <=> S-Adenosyl-L-homocysteine + Phosphatidyl-N-methylethanolamine (R02056, EC 2.1.1.17). Catalysed by phosphatidylethanolamine/phosphatidyl-N-methylethanolamine N-methyltransferase: KHQ08_17450.
(2) Phosphatidyl-N-methylethanolamine => Phosphatidyl-N-dimethylethanolamine. S-Adenosyl-L-methionine + Phosphatidyl-N-methylethanolamine <=> S-Adenosyl-L-homocysteine + Phosphatidyl-N-dimethylethanolamine (R03424, EC 2.1.1.71). Catalysed by phosphatidylethanolamine/phosphatidyl-N-methylethanolamine N-methyltransferase: KHQ08_17450.
(3) Phosphatidyl-N-dimethylethanolamine => Phosphatidylcholine. S-Adenosyl-L-methionine + Phosphatidyl-N-dimethylethanolamine <=> S-Adenosyl-L-homocysteine + Phosphatidylcholine (R01320, EC 2.1.1.71). Catalysed by phosphatidylethanolamine/phosphatidyl-N-methylethanolamine N-methyltransferase: KHQ08_17450.

Reaction sequence 2
(1) Phosphatidate => CDP-diacylglycerol. CTP + Phosphatidate <=> Diphosphate + CDP-diacylglycerol (R01799, EC 2.7.7.41). Catalysed by phosphatidate cytidylyltransferase: KHQ08_08235, KHQ08_14405.
(2) CDP-diacylglycerol => Phosphatidylserine. CDP-diacylglycerol + L-Serine <=> CMP + Phosphatidylserine (R01800, EC 2.7.8.8). Catalysed by CDP-diacylglycerol---serine O-phosphatidyltransferase: pssA (KHQ08_06525).
(3) Phosphatidylserine => Phosphatidylethanolamine. Phosphatidylserine <=> Phosphatidylethanolamine + CO2 (R02055, EC 4.1.1.65). Catalysed by phosphatidylserine decarboxylase: KHQ08_06530.

Further reactions
1,2-Diacyl-sn-glycerol => Phosphatidate. ATP + 1,2-Diacyl-sn-glycerol <=> ADP + Phosphatidate (R02240, EC 2.7.1.107). Catalysed by diacylglycerol kinase (ATP): KHQ08_07905.
sn-Glycero-3-phosphocholine => sn-Glycerol 3-phosphate + Choline. sn-Glycero-3-phosphocholine + H2O <=> Choline + sn-Glycerol 3-phosphate (R01030, EC 3.1.4.46). Catalysed by glycerophosphoryl diester phosphodiesterase: KHQ08_03385.
sn-Glycerol 3-phosphate <=> Glycerone phosphate. sn-Glycerol 3-phosphate + NAD+ <=> Glycerone phosphate + NADH + H+ (R00842, EC 1.1.1.94). Catalysed by glycerol-3-phosphate dehydrogenase (NAD(P)+): KHQ08_16760.
1-Acyl-sn-glycerol 3-phosphate => Phosphatidate. Phosphatidate + CoA <=> 1-Acyl-sn-glycerol 3-phosphate + Acyl-CoA (R02241, EC 2.3.1.51). Catalysed by 1-acyl-sn-glycerol-3-phosphate acyltransferase: KHQ08_16670.
sn-Glycerol 3-phosphate <=> Glycerone phosphate. sn-Glycerol 3-phosphate + NADP+ <=> Glycerone phosphate + NADPH + H+ (R00844, EC 1.1.1.94). Catalysed by glycerol-3-phosphate dehydrogenase (NAD(P)+): KHQ08_16760.
sn-Glycerol 3-phosphate <=> Glycerone phosphate. sn-Glycerol 3-phosphate + FAD <=> Glycerone phosphate + FADH2 (R00848, EC 1.1.5.3). Catalysed by glycerol-3-phosphate dehydrogenase: glpD (KHQ08_02885).
sn-Glycerol 3-phosphate => 1-Acyl-sn-glycerol 3-phosphate. Acyl phosphate + sn-Glycerol 3-phosphate <=> 1-Acyl-sn-glycerol 3-phosphate + Orthophosphate (R12241, EC 2.3.1.275). Catalysed by acyl phosphate:glycerol-3-phosphate acyltransferase: plsY (KHQ08_08645).
sn-Glycero-3-phosphoethanolamine => Ethanolamine + sn-Glycerol 3-phosphate. sn-Glycero-3-phosphoethanolamine + H2O <=> Ethanolamine + sn-Glycerol 3-phosphate (R01470, EC 3.1.4.46). Catalysed by glycerophosphoryl diester phosphodiesterase: KHQ08_03385.
CDP-diacylglycerol => Phosphatidylglycerophosphate. CDP-diacylglycerol + sn-Glycerol 3-phosphate <=> CMP + Phosphatidylglycerophosphate (R01801, EC 2.7.8.5). Catalysed by CDP-diacylglycerol---glycerol-3-phosphate 3-phosphatidyltransferase: pgsA (KHQ08_06740).
Phosphatidylglycerol => Cardiolipin. 2 Phosphatidylglycerol <=> Cardiolipin + Glycerol (R07390, EC 2.7.8.-). Catalysed by cardiolipin synthase A/B: cls (KHQ08_13970).
CDP-diacylglycerol => Phosphatidylcholine. CDP-diacylglycerol + Choline <=> CMP + Phosphatidylcholine (R05794, EC 2.7.8.24). Catalysed by phosphatidylcholine synthase: KHQ08_08785.

Other genes on the map
KHQ08_13275: alpha/beta hydrolase [K01048; EC 3.1.1.5]

Compounds on the reference map, across all species
Acyl-CoA; L-Serine; Acetaldehyde; sn-Glycerol 3-phosphate; Glycerone phosphate; Choline; Phosphatidylcholine; Ethanolamine; CDP-diacylglycerol; CDP-choline; Phosphatidylglycerol; Ethanolamine phosphate; Phosphatidylethanolamine; Phosphatidate; CDP-glycerol; CDP-ethanolamine; Choline phosphate; sn-Glycerol 1-phosphate; 1,2-Diacyl-sn-glycerol; sn-Glycero-3-phosphocholine; 1-Acyl-sn-glycerol 3-phosphate; 1-Phosphatidyl-D-myo-inositol; N-Methylethanolamine phosphate; sn-Glycero-3-phosphoethanolamine; Phosphatidyl-N-methylethanolamine; Acetylcholine; Phosphatidylserine; Acylglycerone phosphate; 1-Acylglycerophosphoinositol; L-Serine-phosphoethanolamine; Phosphatidylglycerophosphate; 2-Acyl-sn-glycerol 3-phosphate; 1-Acyl-sn-glycero-3-phosphocholine; 2-Acyl-sn-glycero-3-phosphocholine; Phosphatidyl-N-dimethylethanolamine; 1-Acyl-sn-glycero-3-phosphoethanolamine; 3-(O-Geranylgeranyl)-sn-glycerol 1-phosphate; 2,3-Bis-(O-geranylgeranyl)-sn-glycerol 1-phosphate; 2-Acyl-sn-glycero-3-phosphoethanolamine; 2-Acyl-sn-glycero-3-phosphoserine; Aminoacyl-phosphatidylglycerol; Cardiolipin; Triethanolamine; Diethanolamine; Phosphodimethylethanolamine; CDP-2,3-bis-(O-geranylgeranyl)-sn-glycerol; 1-Acyl-sn-glycero-3-phosphoserine; 1-Acyl-sn-glycero-3-phosphoglycerol; Monolysocardiolipin; Diacylglycerylhomoserine; Diacylglyceryl-N,N,N-trimethylhomoserine; 2,3-Bis-(O-geranylgeranyl)-sn-glycero-1-phospho-L-serine; 2,3-Bis-(O-phytanyl)-sn-glycerol 1-phosphate; Heptaprenylglyceryl phosphate; Heptaprenylglycerol; Diacetylheptaprenylglycerol

The pathway described above: Glycerophospholipid metabolism - Pseudochrobactrum algeriensis
KEGG pathway pscq00564
Class: Metabolism > Lipid metabolism

Modules complete in this genome
Phosphatidylcholine (PC) biosynthesis, PE => PC (M00091)
Phosphatidylethanolamine (PE) biosynthesis, PA => PS => PE (M00093)

Related pathways
Glycolysis / Gluconeogenesis; Glycine, serine and threonine metabolism; Glycerolipid metabolism; Inositol phosphate metabolism; Pyruvate metabolism
